Glutathione biosynthesis in Gluconacetobacter diazotrophicus PA1 5

Class: Sulfur metabolism. Proteins placed by automatic annotation (unreviewed entries).

Sub-pathway: glutathione from L-cysteine and L-glutamate
Step 2 of 2: glutathione synthase (EC 6.3.2.3). Genes: gshB (GDI2103, A9HKI7)
  gamma-L-glutamyl-L-cysteine + glycine + ATP = glutathione + ADP + phosphate + H(+) [RHEA:13557]
